One subsystem of EMBL GEMs Chromobacterium violaceum ATCC 12472, a genome-scale metabolic model of Chromobacterium violaceum ATCC 12472: 5 reactions and 6 genes.
The model file names no subsystems; reactions are grouped by the subsystem or pathway that their identifiers have in BiGG, VMH, KEGG or MetaCyc, so a group may be only a fragment of its pathway.

- Dihydroxyacetone phosphate => Methylglyoxal + Phosphate in the cytosol. Methylglyoxal synthase (EC 4.2.3.3), spontaneous (no gene).
- H+ + Methylglyoxal + NADPH => Acetol + NADP+ in the cytosol. Aldose reductase (methylglyoxal) (EC 1.1.1.-), encoded by WP_011134256.1.
- H+ + Methylglyoxal + NADPH => L-Lactaldehyde + NADP+ in the cytosol. L-Lactaldehyde:NADP+ 1-oxidoreductase (EC 1.2.1.49), encoded by CV_RS03345.
- Reduced glutathione + Methylglyoxal => (R)-S-Lactoylglutathione in the cytosol. Lactoylglutathione lyase (EC 4.4.1.5), encoded by gloA or fos.
- H2O + (R)-S-Lactoylglutathione => Reduced glutathione + H+ + D-Lactate in the cytosol. Hydroxyacylglutathione hydrolase (EC 3.1.2.6), encoded by CV_RS00175 or WP_043597488.1.

Subsystem: Methylglyoxal Metabolism